# Cell cycle organisation

Organism: Aegilops tauschii
Source: MapMan bin assignment (PLAZA 5.0)

Cell cycle organisation > cell cycle control (91):
- AET0Gv20036100
- AET1Gv20359900
- AET1Gv20383300
- AET1Gv20510900
- AET1Gv20526600
- AET1Gv20545700
- AET1Gv20593000
- AET1Gv20597000
- AET1Gv20607000
- AET1Gv20733700
- AET1Gv21048300
- AET2Gv20052300
- AET2Gv20342000
- AET2Gv20673700
- AET2Gv20767300
- AET2Gv20778700
- AET2Gv20874400
- AET2Gv20899100
- AET2Gv20917200
- AET2Gv21055800
- AET3Gv20233700
- AET3Gv20432900
- AET3Gv20526200
- AET3Gv20645000
- AET3Gv20701900
- AET3Gv20755000
- AET3Gv20811400
- AET3Gv21160800
- AET4Gv20139500
- AET4Gv20162900
- AET4Gv20167100
- AET4Gv20243400
- AET4Gv20243700
- AET4Gv20259200
- AET4Gv20287600
- AET4Gv20371900
- AET4Gv20582400
- AET4Gv20597600
- AET4Gv20619200
- AET4Gv20631300
- AET4Gv20640500
- AET4Gv20661000
- AET4Gv20743600
- AET4Gv20788100
- AET4Gv20819700
- AET4Gv20831000
- AET4Gv20867900
- AET5Gv20018400
- AET5Gv20170200
- AET5Gv20194200
- AET5Gv20207600
- AET5Gv20288100
- AET5Gv20291500
- AET5Gv20342800
- AET5Gv20377500
- AET5Gv20377900
- AET5Gv20406000
- AET5Gv20490400
- AET5Gv20571500
- AET5Gv20581600
- AET5Gv20582400
- AET5Gv20648600
- AET5Gv20657400
- AET5Gv20884000
- AET5Gv21113800
- AET6Gv20196800
- AET6Gv20246600
- AET6Gv20258000
- AET6Gv20392300
- AET6Gv20544100
- AET6Gv20564900
- AET6Gv20630100
- AET6Gv20770700
- AET6Gv20776200
- AET6Gv20816100
- AET6Gv20863700
- AET7Gv20333400
- AET7Gv20447900
- AET7Gv20502700
- AET7Gv20610300
- AET7Gv20626000
- AET7Gv20648500
- AET7Gv20840400
- AET7Gv20845400
- AET7Gv21198700
- AET7Gv21199100
- AET7Gv21199400
- AET7Gv21199600
- AET7Gv21199800
- AET7Gv21231200
- AET7Gv21324400

Cell cycle organisation > DNA replication (87):
AET0Gv20122400, AET1Gv20067600, AET1Gv20209300, AET1Gv20235700, AET1Gv20319900, AET1Gv20359000, AET1Gv20452600, AET1Gv20454000, AET1Gv20564100, AET1Gv20631800, AET1Gv20640300, AET1Gv20674500, AET1Gv20690300, AET1Gv20713100, AET1Gv20816400, AET1Gv20830400, AET1Gv20871000, AET1Gv20922700, AET1Gv21022200, AET2Gv20040600, AET2Gv20326900, AET2Gv20641300, AET2Gv20745800, AET2Gv20757500, AET2Gv20820300,
AET2Gv20863500, AET2Gv20892400, AET2Gv20964000, AET2Gv21090800, AET2Gv21093800, AET3Gv20014600, AET3Gv20210800, AET3Gv20261100, AET3Gv20298000, AET3Gv20395100, AET3Gv20409600, AET3Gv20639800, AET3Gv20742100, AET3Gv20847500, AET3Gv20879100, AET3Gv20906700, AET3Gv20924800, AET3Gv21236800, AET4Gv20012400, AET4Gv20203400, AET4Gv20265700, AET4Gv20531900, AET4Gv20613200, AET4Gv20726000, AET4Gv20761800,
AET5Gv20193100, AET5Gv20241800, AET5Gv20326600, AET5Gv20346300, AET5Gv20371500, AET5Gv20435400, AET5Gv20485700, AET5Gv20538000, AET5Gv20628300, AET5Gv20712500, AET5Gv20761800, AET5Gv20920000, AET5Gv20997400, AET5Gv21145400, AET5Gv21233500, AET6Gv20249000, AET6Gv20369400, AET6Gv20370300, AET6Gv20610600, AET6Gv20684300, AET6Gv20773900, AET6Gv20793500, AET6Gv20824400, AET6Gv20851800, AET6Gv20933200,
AET6Gv21000300, AET7Gv20106700, AET7Gv20369300, AET7Gv20383200, AET7Gv20535700, AET7Gv20536900, AET7Gv20754400, AET7Gv20944400, AET7Gv20972200, AET7Gv21047100, AET7Gv21092600, AET7Gv21258500

Cell cycle organisation > mitosis and meiosis (163):
AET2Gv20031800 AET7Gv20580500 AET6Gv20899200 AET6Gv20620800 AET2Gv20804100 AET3Gv21235200 AET7Gv20996300 AET6Gv20912800 AET5Gv20666700 AET5Gv21123700 AET7Gv20727100 AET6Gv20651200 AET4Gv20010600 AET3Gv20547200 AET6Gv20302900 AET2Gv20970400 AET6Gv20542200 AET1Gv20063800 AET2Gv21010900 AET4Gv20489900 AET2Gv20645500 AET1Gv20597900 AET5Gv20085800 AET6Gv20072000 AET2Gv20357400
AET1Gv20242100 AET3Gv20272100 AET2Gv20620900 AET2Gv20472300 AET6Gv20770100 AET7Gv21156700 AET7Gv20726700 AET1Gv20249000 AET4Gv20317200 AET2Gv20439700 AET5Gv20869400 AET3Gv20462600 AET5Gv21154200 AET7Gv21059800 AET3Gv20848700 AET1Gv20369000 AET1Gv20748400 AET3Gv20779300 AET3Gv20453100 AET6Gv20856200 AET3Gv20421800 AET4Gv20683400 AET7Gv20334700 AET2Gv20051900 AET0Gv20000100
AET6Gv20685300 AET3Gv21238500 AET6Gv20551400 AET1Gv20727100 AET1Gv20235700 AET2Gv20752700 AET2Gv20652700 AET3Gv20861900 AET1Gv20748900 AET2Gv20796900 AET6Gv20888200 AET1Gv20755500 AET7Gv21263500 AET7Gv20161400 AET5Gv20219500 AET7Gv21047100 AET2Gv20259200 AET6Gv21000300 AET1Gv20417500 AET5Gv20371100 AET2Gv20712200 AET3Gv21109600 AET7Gv21352000 AET2Gv20687200 AET7Gv20817700
AET7Gv21232700 AET3Gv20395100 AET2Gv21167500 AET5Gv21119700 AET3Gv20554400 AET5Gv20280900 AET4Gv20088900 AET2Gv20621200 AET1Gv20164500 AET4Gv20583700 AET6Gv20595100 AET7Gv20672000 AET2Gv20771500 AET3Gv20409600 AET7Gv20517200 AET1Gv20994600 AET7Gv20539500 AET2Gv20621700 AET5Gv20466300 AET1Gv20209300 AET6Gv20302700 AET2Gv20386000 AET2Gv20721000 AET4Gv20835800 AET2Gv20774400
AET7Gv20773000 AET6Gv20364600 AET2Gv20768000 AET5Gv20436000 AET0Gv20062400 AET1Gv21016000 AET6Gv20425500 AET1Gv20558500 AET4Gv20739000 AET2Gv20592400 AET3Gv20493800 AET3Gv20427000 AET2Gv20761200 AET5Gv20501600 AET6Gv20803800 AET4Gv20229300 AET7Gv20578800 AET6Gv20585900 AET1Gv20067600 AET6Gv20254800 AET2Gv21133900 AET2Gv20361200 AET2Gv21133600 AET5Gv20928700 AET5Gv21109900
AET5Gv20759400 AET4Gv20166700 AET4Gv20042600 AET5Gv21114200 AET5Gv20636600 AET5Gv20595900 AET1Gv20199400 AET3Gv20214800 AET6Gv20610600 AET3Gv20868000 AET2Gv20724800 AET4Gv20102100 AET3Gv20213600 AET7Gv20969100 AET7Gv20751300 AET4Gv20078000 AET5Gv20390100 AET3Gv20896100 AET2Gv20152500 AET6Gv20505600 AET4Gv20808500 AET2Gv20564400 AET6Gv20824400 AET5Gv20705500 AET4Gv20550100
AET5Gv20127800 AET4Gv20613200 AET5Gv20831900 AET5Gv20718800 AET2Gv20484000 AET5Gv20609300 AET4Gv20611900 AET1Gv20995900 AET5Gv20250300 AET5Gv20065400 AET4Gv20449100 AET1Gv20546400 AET1Gv20251000

Cell cycle organisation > cytokinesis (81):
- AET1Gv20088100
- AET1Gv20201200
- AET1Gv20241700
- AET1Gv20394400
- AET1Gv20423000
- AET1Gv20440500
- AET1Gv20488700
- AET1Gv20539900
- AET1Gv20616900
- AET1Gv20675600
- AET1Gv20827400
- AET1Gv20900000
- AET1Gv20908600
- AET1Gv20911800
- AET1Gv20923800
- AET2Gv20111900
- AET2Gv20186800
- AET2Gv20367100
- AET2Gv20570900
- AET2Gv20573600
- AET2Gv20590600
- AET2Gv20733100
- AET2Gv20813300
- AET2Gv20925300
- AET2Gv20961700
- AET2Gv21058700
- AET2Gv21060200
- AET2Gv21149000
- AET2Gv21189600
- AET2Gv21205700
- AET2Gv21231100
- AET3Gv20104000
- AET3Gv20236600
- AET3Gv20341800
- AET3Gv20403100
- AET3Gv20512600
- AET3Gv20638100
- AET3Gv20640200
- AET3Gv20667900
- AET3Gv20714100
- AET3Gv20769300
- AET3Gv21252500
- AET4Gv20025500
- AET4Gv20038700
- AET4Gv20097100
- AET4Gv20138400
- AET4Gv20450400
- AET4Gv20512600
- AET4Gv20685400
- AET4Gv20688700
- AET4Gv20749500
- AET4Gv20808600
- AET5Gv20007700
- AET5Gv20161700
- AET5Gv20398800
- AET5Gv20422500
- AET5Gv20490900
- AET5Gv20633900
- AET5Gv20917300
- AET5Gv20970300
- AET5Gv21039900
- AET5Gv21054500
- AET6Gv20460100
- AET6Gv20489300
- AET6Gv20591600
- AET6Gv20595000
- AET6Gv20607600
- AET6Gv20714400
- AET6Gv20930300
- AET6Gv20946200
- AET6Gv21006200
- AET6Gv21007100
- AET7Gv20158900
- AET7Gv20197000
- AET7Gv20253800
- AET7Gv20557400
- AET7Gv20751200
- AET7Gv20843900
- AET7Gv20890900
- AET7Gv20942400
- AET7Gv20986000

Cell cycle organisation > organellar DNA replication (29):
AET3Gv21104500 AET5Gv21208700 AET3Gv20861500 AET6Gv20343500 AET3Gv20878500 AET5Gv20883400 AET2Gv21163200 AET7Gv20269300 AET3Gv20858600 AET4Gv20165900 AET3Gv20418300 AET7Gv21143200 AET1Gv20791300 AET5Gv20879900 AET7Gv20023300 AET3Gv20721900 AET7Gv20533400 AET4Gv20588500 AET3Gv21105400 AET3Gv20567000 AET2Gv21183100 AET3Gv20419300 AET1Gv20423800 AET7Gv20251300 AET6Gv20698800
AET3Gv21117900 AET7Gv20737100 AET2Gv20812400 AET5Gv21083600

Cell cycle organisation > organelle division (32):
AET1Gv20529100 AET1Gv20594500 AET1Gv20664400 AET2Gv20178300 AET2Gv20437500 AET2Gv20581400 AET2Gv20636300 AET2Gv20667600 AET2Gv20670200 AET2Gv20827200 AET2Gv21005700 AET2Gv21076600 AET2Gv21222300 AET3Gv20318800 AET3Gv20336500 AET3Gv20398000 AET3Gv20398300 AET3Gv20466500 AET3Gv20954200 AET4Gv20490400 AET4Gv20683200 AET4Gv20822200 AET5Gv20198000 AET5Gv20277000 AET5Gv20318400
AET5Gv20828500 AET6Gv20166100 AET7Gv20031200 AET7Gv20120200 AET7Gv20632200 AET7Gv20837900 AET7Gv21213400

Cell cycle organisation > germline development (14):
- AET1Gv20819000
- AET2Gv20237500
- AET2Gv20560400
- AET3Gv20533300
- AET3Gv20751800
- AET4Gv20235700
- AET4Gv20365000
- AET5Gv20513500
- AET5Gv20534200
- AET5Gv20723500
- AET7Gv20391600
- AET7Gv20615500
- AET7Gv21087900
- AET7Gv21088000

Identifier: 13
Child terms with annotated genes: Cell cycle organisation > cell cycle control (91); Cell cycle organisation > DNA replication (87); Cell cycle organisation > mitosis and meiosis (163); Cell cycle organisation > cytokinesis (81); Cell cycle organisation > organellar DNA replication (29); Cell cycle organisation > organelle division (32); Cell cycle organisation > germline development (14)
